Carbohydrate-active enzymes of one genome, by CAZy family (locus or protein name [GenBank protein]).
Glycoside Hydrolases (GH) in 36 proteins; GlycosylTransferases (GT) in 53 proteins; Polysaccharide Lyases (PL) in 5 proteins; Carbohydrate Esterases (CE) in 2 proteins; Carbohydrate-Binding Modules (CBM) in 9 proteins

GH3
  N015_21125 (BglX) [QHF04769.1]
  N015_10655 (NagZ) [QHF02847.1]
  N015_11335 [QHF02972.1]
GH13
  N015_14470 (TreS) [QHF03546.1]
  N015_14475 [QHF03547.1]
  N015_13570 (TreS) [QHF03381.1]
  N015_12250 [QHF03141.1]
GH15
  N015_12295 [QHF03149.1]
  N015_15520 [QHF03745.1]
GH18+CBM12
  N015_24535 [QHF05398.1]
GH19
  N015_13420 [QHF03354.1]
GH23
  N015_10585 [QHF02833.1]
  N015_06545 [QHF02085.1]
  N015_06950 (MltF) [QHF02158.1]
  N015_16620 [QHF03949.1]
GH23+CBM50+CBM50+CBM50
  N015_09305 [QHF02592.1]
GH24
  N015_01925 [QHF01228.1]
GH33
  N015_18340 [QHF04261.1]
GH39
  N015_10940 [QHF02901.1]
  N015_10525 [QHF02821.1]
  N015_00965 [QHF01050.1]
GH68
  N015_16390 [QHF03903.1]
GH73
  N015_18145 (FlgJ) [QHF04225.1]
GH77
  N015_12255 (MalQ) [QHF03142.1]
GH102
  N015_26370 [QHF05963.1]
GH103
  N015_23145 [QHF05143.1]
  N015_23175 (MltB) [QHF05149.1]
GH104
  N015_14055 [QHF03467.1]
GH176
  N015_11960 [QHF03088.1]
GH186
  N015_00975 (MdoD) [QHF01052.1]
  N015_02510 [QHF01339.1]
GHnc
  N015_08765 (MltG) [QHF02496.1]
  N015_23170 [QHF05148.1]
GT2
  N015_26130 [QHF05920.1]
  N015_06415 [QHF05726.1]
  N015_26035 [QHF05905.1]
  N015_24865 [QHF05462.1]
  N015_24150 (ArnC) [QHF05326.1]
  N015_26250 [QHF05940.1]
  N015_05310 [QHF01848.1]
  N015_05980 [QHF01979.1]
  N015_10950 [QHF02903.1]
  N015_18125 [QHF04221.1]
  N015_05305 [QHF01847.1]
  N015_02515 (MdoH) [QHF01340.1]
  N015_10975 [QHF02908.1]
  N015_16030 [QHF03839.1]
GT2+GT2
  N015_26260 [QHF05942.1]
GT2+GT2+GT4
  N015_18130 [QHF04222.1]
GT2+GT2+GTnc
  N015_18250 [QHF04245.1]
GT4
  N015_26120 [QHF05972.1]
  N015_26070 [QHF05911.1]
  N015_26060 [QHF05909.1]
  N015_11965 (fragment) [QHF03089.1]
  N015_03150 [QHF01462.1]
  N015_10930 [QHF02899.1]
  N015_10515 [QHF02819.1]
  N015_10945 [QHF02902.1]
  N015_10530 [QHF02822.1]
  N015_05685 [QHF01922.1]
  N015_10935 [QHF02900.1]
  N015_03185 [QHF01469.1]
  N015_10520 [QHF02820.1]
GT4+GT4+GT4
  N015_26095 [QHF05916.1]
GT5
  N015_12265 (GlgA) [QHF03144.1]
GT9
  N015_03145 (WaaC) [QHF01461.1]
  N015_03140 (WaaF) [QHF01460.1]
GT19
  N015_07400 (LpxB) [QHF02246.1]
GT28
  N015_21805 (MurG) [QHF04896.1]
GT30
  N015_03250 [QHF01481.1]
GT35
  N015_02495 (GlgP) [QHF01336.1]
GT41
  N015_26215 [QHF05934.1]
GT51
  N015_25005 [QHF05489.1]
  N015_03895 (PbpC) [QHF05705.1]
  N015_02805 (MtgA) [QHF01395.1]
  N015_05115 (MrcB) [QHF01817.1]
GT73
  N015_14440 [QHF05805.1]
GT83
  N015_24165 (ArnT) [QHF05329.1]
GT104
  N015_19175 (EarP) [QHF04408.1]
GT119
  N015_21810 (FtsW) [QHF04897.1]
  N015_23180 (RodA) [QHF05150.1]
GTnc
  N015_14710 (fragment) [QHF05808.1]
  N015_12220 [QHF03135.1]
  N015_05800 [QHF01944.1]
PL1
  N015_20185 [QHF04595.1]
PL3
  N015_06530 [QHF02082.1]
PL5
  N015_05950 [QHF01973.1]
PL7
  N015_10115 [QHF05759.1]
  N015_02995 [QHF01432.1]
CE4
  N015_09780 (PuuE) [QHF02682.1]
CE11
  N015_21775 [QHF04890.1]
CBM48+GH13
  N015_12260 (TreZ) [QHF03143.1]
  N015_12240 (GlgX) [QHF03139.1]
  N015_14465 (GlgB) [QHF03545.1]
CBM50
  N015_00615 [QHF00986.1]
  N015_03420 [QHF01513.1]
  N015_07485 [QHF02263.1]
  N015_01665 (LysM) [QHF01179.1]

This is Pseudomonas asturiensis CC1524.